Path2Models BMID000000141336: Nitrogen metabolism
Organism: Ricinus communis
11 reactions and 24 genes.
The model assigns no subsystems; reactions are grouped by the KEGG pathway of their KEGG reaction, so a group may be only a fragment of its pathway. Arrows are two-way because the pipeline did not curate directions.

reaction | equation | compartment | EC | gene rule | PMID
L-Glutamate:ammonia ligase (ADP-forming) | H(+) + L-glutamine zwitterion + ADP + phosphate <-> NH4(+) + ATP + L-glutamate | intracellular | 6.3.1.2 | LOC8281440 [RCOM_0599930] or LOC8261490 [RCOM_0678350] | -
L-Glutamate:NADP+ oxidoreductase (transaminating) | H(+) + 2-oxoglutarate + L-glutamine zwitterion + NADPH <-> NADP(+) + 2 L-glutamate | intracellular | 1.4.1.13 | LOC8274353 [RCOM_1579610] or LOC8283231 [RCOM_0703140] or LOC8274213 [RCOM_0922300] or LOC8276507 [RCOM_1121650] or LOC8281566 [RCOM_1485390] or LOC8289684 [RCOM_1502760] | -
L-glutamate:NAD+ oxidoreductase (transaminating) | H(+) + NADH(2-) + 2-oxoglutarate + L-glutamine zwitterion <-> NAD(+) + 2 L-glutamate | intracellular | 1.4.1.14 | LOC8274353 [RCOM_1579610] or LOC8283231 [RCOM_0703140] or LOC8274213 [RCOM_0922300] or LOC8276507 [RCOM_1121650] or LOC8281566 [RCOM_1485390] or LOC8289684 [RCOM_1502760] | -
L-glutamate:NAD+ oxidoreductase (deaminating) | H2O + NAD(+) + L-glutamate <-> H(+) + NADH(2-) + NH4(+) + 2-oxoglutarate | intracellular | 1.4.1.2, 1.4.1.3, 1.4.1.4 | LOC8283231 [RCOM_0703140] or LOC8276507 [RCOM_1121650] or LOC8289684 [RCOM_1502760] or LOC8281566 [RCOM_1485390] or LOC8274213 [RCOM_0922300] or LOC8274353 [RCOM_1579610] | -
L-Glutamate:NADP+ oxidoreductase (deaminating) | H2O + NADP(+) + L-glutamate <-> H(+) + NH4(+) + 2-oxoglutarate + NADPH | intracellular | 1.4.1.13, 1.4.1.2, 1.4.1.3, 1.4.1.4 | LOC8283231 [RCOM_0703140] or LOC8276507 [RCOM_1121650] or LOC8289684 [RCOM_1502760] or LOC8281566 [RCOM_1485390] or LOC8274213 [RCOM_0922300] or LOC8274353 [RCOM_1579610] | -
L-glutamate:ferredoxin oxidoreductase (transaminating) | 2 H(+) + 2 reduced ferredoxin + 2-oxoglutarate + L-glutamine zwitterion <-> 2 oxidized ferredoxin + 2 L-glutamate | intracellular | 1.4.7.1 | LOC8270489 [RCOM_0502090] | -
Ammonia:ferredoxin oxidoreductase | 7 H(+) + nitrite + 6 reduced ferredoxin <-> NH4(+) + 6 oxidized ferredoxin + 2 H2O | intracellular | 1.7.7.1 | LOC8275300 [RCOM_0813440] | -
Formamide amidohydrolase | formamide + H2O <-> NH4(+) + formate | intracellular | 3.5.1.49 | LOC8283349 [RCOM_0578730] | -
Nitrile aminohydrolase | 2 H2O + a nitrile <-> NH4(+) + fatty acid anion | intracellular | 3.5.5.1, 3.5.5.2, 3.5.5.5, 3.5.5.7 | LOC8268610 [RCOM_1258620] | -
carbonate hydro-lyase (carbon-dioxide-forming) | H(+) + bicarbonate <-> CO(2) + H2O | intracellular | 1.6.5.4, 4.2.1.1 | LOC8268660 [RCOM_0142200] or LOC8268652 [RCOM_0142410] or LOC8268655 [RCOM_0142740] or LOC8267173 [RCOM_0517310] or LOC8282602 [RCOM_0528440] or LOC8264853 [RCOM_0544240] or LOC8264854 [RCOM_0544250] or LOC8264855 [RCOM_0544460] or LOC8266864 [RCOM_0885400] or LOC8289793 [RCOM_1095240] or LOC8283974 [RCOM_1353440] | -
Cyanate C-N-lyase | H(+) + CO(2) + carbamate <-> H(+) + isocyanic acid + bicarbonate | intracellular | 4.2.1.104 | LOC8281247 [RCOM_0038590] | -